A KEGG organism pathway
Organism: Aquarana catesbeiana (American bullfrog) (Eukaryotes > Animals > Amphibians > Anura)
Projected from a reference pathway through KEGG orthologs, so not all of it need apply to this organism.

Genes:
  DNTT (141105892): DNA nucleotidylexotransferase [K00977; EC 2.7.7.31]
  POLL (141105948): DNA polymerase lambda [K03512; EC 2.7.7.7, 4.2.99.-]
  POLM (141133021): DNA polymerase mu [K03513; EC 2.7.7.7]
  LIG4 (141127728): DNA ligase 4 [K10777; EC 6.5.1.1]
  MRE11 (141126941): double-strand break repair protein MRE11 [K10865]
  RAD50 (141132368): DNA repair protein RAD50 [K10866; EC 3.6.-.-]
  XRCC6 (141103300): ATP-dependent DNA helicase 2 subunit 1 [K10884]
  XRCC5 (141147234): ATP-dependent DNA helicase 2 subunit 2 [K10885]
  XRCC4 (141135782): DNA-repair protein XRCC4 [K10886]
  DCLRE1C (141131817): DNA cross-link repair 1C protein [K10887; EC 3.1.-.-]
  NHEJ1 (141147205): non-homologous end-joining factor 1 [K10980]

The pathway described above: Non-homologous end-joining - Aquarana catesbeiana (American bullfrog)
KEGG pathway acat03450
Class: Genetic Information Processing > Replication and repair
